# Propanoate metabolism - Rhizobium grahamii
KEGG pathway rgr00640
Organism: Rhizobium grahamii (Prokaryotes > Bacteria > Alphaproteobacteria > Rhizobium)
Projected from a reference pathway through KEGG orthologs, so not all of it need apply to this organism.
Class: Metabolism > Carbohydrate metabolism

## Propanoyl-CoA metabolism, propanoyl-CoA => succinyl-CoA (module M00741, complete in this genome)
1) Propanoyl-CoA => (S)-Methylmalonyl-CoA. ATP + Propanoyl-CoA + HCO3- <=> ADP + Orthophosphate + (S)-Methylmalonyl-CoA (R01859, EC 6.4.1.3). Catalysed by propionyl-CoA carboxylase alpha subunit: FZ934_06915; propionyl-CoA carboxylase beta subunit: FZ934_06950; acetyl-CoA/propionyl-CoA/long-chain acyl-CoA carboxylase, biotin carboxylase, biotin carboxyl carrier protein: FZ934_19180, FZ934_27840.
2) (S)-Methylmalonyl-CoA <=> (R)-Methylmalonyl-CoA. (R)-Methylmalonyl-CoA <=> (S)-Methylmalonyl-CoA (R02765, EC 5.1.99.1). Catalysed by methylmalonyl-CoA/ethylmalonyl-CoA epimerase: mce (FZ934_05000).
3) (R)-Methylmalonyl-CoA <=> Succinyl-CoA (R00833, EC 5.4.99.2). Catalysed by methylmalonyl-CoA mutase: scpA (FZ934_20060).

## Further reactions
* Propanoyl-CoA <=> Propenoyl-CoA. Electron-transferring flavoprotein + Propanoyl-CoA <=> Reduced electron-transferring flavoprotein + Propenoyl-CoA (R04432, EC 1.3.8.1). Catalysed by butyryl-CoA dehydrogenase: FZ934_27380.
* Propenoyl-CoA <=> 3-Hydroxypropionyl-CoA. 3-Hydroxypropionyl-CoA <=> Propenoyl-CoA + H2O (R03045, EC 4.2.1.17). Catalysed by enoyl-CoA hydratase: FZ934_18280; 3-hydroxyacyl-CoA dehydrogenase / enoyl-CoA hydratase / 3-hydroxybutyryl-CoA epimerase: FZ934_00200.
* 3-Oxopropanoate => Acetyl-CoA. 3-Oxopropanoate + CoA + NAD+ <=> Acetyl-CoA + CO2 + NADH + H+ (R00705, EC 1.2.1.18, 1.2.1.27). Catalysed by malonate-semialdehyde dehydrogenase (acetylating) / methylmalonate-semialdehyde dehydrogenase: FZ934_00895.
* 3-Oxopropanoate => Acetyl-CoA. 3-Oxopropanoate + CoA + NADP+ <=> Acetyl-CoA + CO2 + NADPH + H+ (R00706, EC 1.2.1.18). Catalysed by malonate-semialdehyde dehydrogenase (acetylating) / methylmalonate-semialdehyde dehydrogenase: FZ934_00895.
* (Z)-But-2-ene-1,2,3-tricarboxylate <=> (2S,3R)-3-Hydroxybutane-1,2,3-tricarboxylate. (2S,3R)-3-Hydroxybutane-1,2,3-tricarboxylate <=> (Z)-But-2-ene-1,2,3-tricarboxylate + H2O (R04425, EC 4.2.1.99). Catalysed by aconitate hydratase 2 / 2-methylisocitrate dehydratase: FZ934_22290; aconitate hydratase A / 2-methylisocitrate dehydratase: acnA (FZ934_15390).
* (2S,3R)-3-Hydroxybutane-1,2,3-tricarboxylate <=> Succinate. (2S,3R)-3-Hydroxybutane-1,2,3-tricarboxylate <=> Pyruvate + Succinate (R00409, EC 4.1.3.30). Catalysed by isocitrate/methylisocitrate lyase: aceA (FZ934_00815).
* Propanoyl-CoA <=> Propionyladenylate. Propionyladenylate + CoA <=> AMP + Propanoyl-CoA (R00926, EC 6.2.1.1, 6.2.1.17). Catalysed by acetyl-CoA synthetase: FZ934_14770; propionyl-CoA synthetase: FZ934_16315.
* Propionyladenylate <=> Propanoate. ATP + Propanoate <=> Diphosphate + Propionyladenylate (R01354, EC 6.2.1.1, 6.2.1.17). Catalysed by acetyl-CoA synthetase: FZ934_14770; propionyl-CoA synthetase: FZ934_16315.
* Propanoyl phosphate <=> Propanoyl-CoA. Propanoyl-CoA + Orthophosphate <=> Propanoyl phosphate + CoA (R00921, EC 2.3.1.8). Catalysed by phosphate acetyltransferase: FZ934_21865.
* Thiamin diphosphate + 2-Oxobutanoate => 2-(alpha-Hydroxypropyl)thiamine diphosphate. 2-Oxobutanoate + Thiamin diphosphate <=> 2-(alpha-Hydroxypropyl)thiamine diphosphate + CO2 (R10996, EC 1.2.4.4). Catalysed by 2-oxoisovalerate dehydrogenase E1 component subunit alpha: FZ934_27375.
* 2-(alpha-Hydroxypropyl)thiamine diphosphate + Enzyme N6-(lipoyl)lysine <=> Enzyme N6-(S-propyldihydrolipoyl)lysine + Thiamin diphosphate (R10997, EC 1.2.4.4). Catalysed by 2-oxoisovalerate dehydrogenase E1 component subunit alpha: FZ934_27375.
* Enzyme N6-(S-propyldihydrolipoyl)lysine => Enzyme N6-(dihydrolipoyl)lysine + Propanoyl-CoA. Propanoyl-CoA + Enzyme N6-(dihydrolipoyl)lysine <=> CoA + Enzyme N6-(S-propyldihydrolipoyl)lysine (R10998, EC 2.3.1.168). Catalysed by 2-oxoisovalerate dehydrogenase E2 component (dihydrolipoyl transacylase): FZ934_27365.
* Enzyme N6-(dihydrolipoyl)lysine => Enzyme N6-(lipoyl)lysine. Enzyme N6-(dihydrolipoyl)lysine + NAD+ <=> Enzyme N6-(lipoyl)lysine + NADH + H+ (R07618, EC 1.8.1.4). Catalysed by dihydrolipoyl dehydrogenase: lpdA (FZ934_06100), FZ934_15085, lpdA (FZ934_27360).
* Propanoate <=> Propanoyl-CoA. Acetyl-CoA + Propanoate <=> Acetate + Propanoyl-CoA (R00928, EC 2.8.3.1). Catalysed by propionate CoA-transferase: FZ934_21805.
* Propanoate <=> Propanoyl phosphate. ATP + Propanoate <=> ADP + Propanoyl phosphate (R01353, EC 2.7.2.1). Catalysed by acetate kinase: FZ934_08670, FZ934_12200, FZ934_21870.
* 3-Oxopropanoate <=> beta-Alanine. L-Alanine + 3-Oxopropanoate <=> Pyruvate + beta-Alanine (R00907, EC 2.6.1.18). Catalysed by beta-alanine--pyruvate transaminase: FZ934_10630, FZ934_21880.
* beta-Alanine <=> 3-Oxopropanoate. beta-Alanine + 2-Oxoglutarate <=> 3-Oxopropanoate + L-Glutamate (R00908, EC 2.6.1.19). Catalysed by 4-aminobutyrate aminotransferase: FZ934_17005.
* Acetyl-CoA => Malonyl-CoA. ATP + Acetyl-CoA + HCO3- <=> ADP + Orthophosphate + Malonyl-CoA (R00742, EC 6.4.1.2). Catalysed by acetyl-CoA carboxylase, biotin carboxylase subunit: accC (FZ934_05220); acetyl-CoA carboxylase carboxyl transferase subunit alpha: FZ934_14555; acetyl-CoA carboxylase carboxyl transferase subunit beta: FZ934_16485; acetyl-CoA carboxylase biotin carboxyl carrier protein: FZ934_05225; acetyl-CoA/propionyl-CoA/long-chain acyl-CoA carboxylase, biotin carboxylase, biotin carboxyl carrier protein: FZ934_19180, FZ934_27840.
* (S)-Methylmalonate semialdehyde => Propanoyl-CoA. (S)-Methylmalonate semialdehyde + CoA + NAD+ <=> Propanoyl-CoA + CO2 + NADH + H+ (R00935, EC 1.2.1.27). Catalysed by malonate-semialdehyde dehydrogenase (acetylating) / methylmalonate-semialdehyde dehydrogenase: FZ934_00895.
* Succinate <=> Succinyl-CoA. ATP + Succinate + CoA <=> ADP + Orthophosphate + Succinyl-CoA (R00405, EC 6.2.1.5). Catalysed by succinyl-CoA synthetase alpha subunit: sucD (FZ934_15115); succinyl-CoA synthetase beta subunit: sucC (FZ934_15120).
* Glycerone phosphate => Methylglyoxal. Glycerone phosphate <=> Methylglyoxal + Orthophosphate (R01016, EC 4.2.3.3). Catalysed by methylglyoxal synthase: FZ934_17545.
* Methylglyoxal => Hydroxyacetone. Methylglyoxal + NADH + H+ <=> Hydroxyacetone + NAD+ (R10718, EC 1.1.1.-). Catalysed by methylglyoxal reductase: FZ934_22315.
* (S)-Lactate <=> Lactoyl-CoA. Lactoyl-CoA + Propanoate <=> (S)-Lactate + Propanoyl-CoA (R01449, EC 2.8.3.1). Catalysed by propionate CoA-transferase: FZ934_21805.

## Modules complete in this genome
* Propanoyl-CoA metabolism, propanoyl-CoA => succinyl-CoA (M00741)
